Histidine metabolism in Pseudohongiella acticola KCTC 42131
Subsystem of EMBL GEMs Pseudohongiella acticola KCTC 42131, a genome-scale metabolic model of Pseudohongiella acticola KCTC 42131. It holds 11 reactions and 13 genes.
The model file names no subsystems; reactions are grouped by the subsystem or pathway that their identifiers have in BiGG, VMH, KEGG or MetaCyc, so a group may be only a fragment of its pathway.

1. Allantoate amidinohydrolase  reversible, EC 3.5.3.4
   Allantoate + H2O <-> (-)-Ureidoglycolate + Urea  (cytosol)

2. Phosphoribosylpyrophosphate synthetase, EC 2.7.6.1
   ATP + Alpha-D-Ribose 5-phosphate <-> AMP + H+ + 5-Phospho-alpha-D-ribose 1-diphosphate  (cytosol)
   Genes: WP_052041365.1 or WP_070118173.1

3. ATP phosphoribosyltransferase, EC 2.4.2.17
   ATP + 5-Phospho-alpha-D-ribose 1-diphosphate -> Diphosphate + 1-(5-Phosphoribosyl)-ATP  (cytosol)
   Genes: WP_070119238.1

4. Phosphoribosyl-ATP pyrophosphatase, EC 3.6.1.31
   H2O + 1-(5-Phosphoribosyl)-ATP -> H+ + Diphosphate + 1-(5-Phosphoribosyl)-AMP  (cytosol)
   Genes: WP_070116481.1

5. Phosphoribosyl-AMP cyclohydrolase, EC 3.5.4.19
   H2O + 1-(5-Phosphoribosyl)-AMP -> 1-(5-Phosphoribosyl)-5-[(5-phosphoribosylamino)methylideneamino]imidazole-4-carboxamide  (cytosol)
   Genes: WP_070116480.1

6. 1-(5-phosphoribosyl)-5-[(5-phosphoribosylamino)methylideneamino)imidazole-4-carboxamide isomerase, EC 5.3.1.16
   1-(5-Phosphoribosyl)-5-[(5-phosphoribosylamino)methylideneamino]imidazole-4-carboxamide <-> 5-[(5-phospho-1-deoxyribulos-1-ylamino)methylideneamino]-1-(5-phosphoribosyl)imidazole-4-carboxamide  (cytosol)
   Genes: WP_070116521.1

7. Imidazole-glycerol-3-phosphate synthase, EC 4.1.3.-
   L-Glutamine + 5-[(5-phospho-1-deoxyribulos-1-ylamino)methylideneamino]-1-(5-phosphoribosyl)imidazole-4-carboxamide -> 5-Amino-1-(5-Phospho-D-ribosyl)imidazole-4-carboxamide + D-erythro-1-(Imidazol-4-yl)glycerol 3-phosphate + L-Glutamate + H+  (cytosol)
   Genes: WP_070116520.1 and WP_070116522.1

8. Imidazoleglycerol-phosphate dehydratase, EC 4.2.1.19
   D-erythro-1-(Imidazol-4-yl)glycerol 3-phosphate -> H2O + 3-(Imidazol-4-yl)-2-oxopropyl phosphate  (cytosol)
   Genes: WP_070116523.1

9. Histidinol-phosphate transaminase, EC 2.6.1.9
   L-Glutamate + 3-(Imidazol-4-yl)-2-oxopropyl phosphate -> 2-Oxoglutarate + L-Histidinol phosphate  (cytosol)
   Genes: WP_070118134.1

10. Histidinol-phosphatase, EC 3.1.3.15
   H2O + L-Histidinol phosphate -> L-Histidinol + Phosphate  (cytosol)
   Genes: WP_070117167.1 or WP_083264538.1

11. Histidinol dehydrogenase, EC 1.1.1.23
   H2O + L-Histidinol + 2 NAD+ -> 3 H+ + L-Histidine + 2 NADH  (cytosol)
   Genes: WP_070119100.1

Genes: WP_070119238.1, WP_070119100.1, WP_070117167.1, WP_083264538.1, WP_070118134.1, WP_070116520.1, WP_070116522.1, WP_070116523.1, WP_070116480.1, WP_070116481.1, WP_070116521.1, WP_052041365.1, WP_070118173.1